Sulfur metabolism in Desulfoluna spongiiphila AA1
Subsystem of EMBL GEMs Desulfoluna spongiiphila AA1, a genome-scale metabolic model of Desulfoluna spongiiphila AA1. It holds 3 reactions and 2 genes.
The model file names no subsystems; reactions are grouped by the subsystem or pathway that their identifiers have in BiGG, VMH, KEGG or MetaCyc, so a group may be only a fragment of its pathway.

- 2 Reduced glutathione + Thiosulfate <=> Oxidized glutathione + Hydrogen sulfide + Sulfite in the cytosol. Thiosulfate Reductase (EC 2.8.1.3), no gene assigned.
- 8 H+ + Sulfite + 3 Ferredoxin (reduced form 4:2) => 3 H2O + Hydrogen sulfide + 3 Ferredoxin (oxidized form 4:2) in the cytosol. Sulfite reductase (ferredoxin dependent), encoded by WP_092207749.1 and WP_092210614.1.
- 5 H+ + 3 NADPH + Sulfite => 3 H2O + Hydrogen sulfide + 3 NADP+ in the cytosol. Sulfite reductase (NADPH2) (EC 1.8.1.2), encoded by WP_092207749.1 and WP_092210614.1.